Pathway: Ubiquitin mediated proteolysis - Zalophus californianus (California sea lion)
KEGG pathway zca04120
Organism: Zalophus californianus (California sea lion) (Eukaryotes > Animals > Mammals > Carnivora)
The steps and any description are KEGG's general ones. This genome's genes are matched to them by orthology.
Class: Genetic Information Processing > Folding, sorting and degradation

Protein ubiquitination plays an important role in eukaryotic cellular processes. It mainly functions as a signal for 26S proteasome dependent protein degradation. The addition of ubiquitin to proteins being degraded is performed by a reaction cascade consisting of three enzymes, named E1 (ubiquitin activating enzyme), E2 (ubiquitin conjugating enzyme), and E3 (ubiquitin ligase). Each E3 has specificity to its substrate, or proteins to be targeted by ubiquitination. Many E3s are discovered in eukaryotes and they are classified into four types: HECT type, U-box type, single RING-finger type, and multi-subunit RING-finger type. Multi-subunit RING-finger E3s are exemplified by cullin-Rbx E3s and APC/C. They consist of a RING-finger-containing subunit (RBX1 or RBX2) that functions to bind E2s, a scaffold-like cullin molecule, adaptor proteins, and a target recognizing subunit that binds substrates.

## Genes
  ANAPC11 (113908134): anaphase-promoting complex subunit 11 [K03358]
  FBXO2 (113908531): F-box only protein 2 [K10099]
  113908682: ubiquitin-conjugating enzyme E2 L3-like [K04552; EC 2.3.2.23]
  113908695: ubiquitin-conjugating enzyme E2 C-like [K06688; EC 2.3.2.23]
  NEDD4 (113908913): E3 ubiquitin-protein ligase NEDD4 isoform X1 [K10591; EC 2.3.2.26]
  UBE3A (113908914): ubiquitin-protein ligase E3A isoform X1 [K10587; EC 2.3.2.26]
  HERC1 (113908941): probable E3 ubiquitin-protein ligase HERC1 isoform X1 [K10594; EC 2.3.2.26]
  PIAS1 (113908947): E3 SUMO-protein ligase PIAS1 isoform X1 [K04706; EC 2.3.2.-]
  113909325: ubiquitin-60S ribosomal protein L40-like [K02927]
  PML (113909431): protein PML isoform X1 [K10054; EC 2.3.2.-]
  113909631: ubiquitin-60S ribosomal protein L40-like [K02927]
  UBE2Q2 (113909677): ubiquitin-conjugating enzyme E2 Q2 isoform X1 [K10582; EC 2.3.2.23]
  DET1 (113909936): DET1 homolog isoform X1 [K10571]
  HERC2 (113910566): E3 ubiquitin-protein ligase HERC2 isoform X1 [K10595; EC 2.3.2.26]
  CUL1 (113910992): cullin-1 [K03347]
  UBE2H (113911036): ubiquitin-conjugating enzyme E2 H isoform X1 [K10576; EC 2.3.2.23]
  113911176: ubiquitin-conjugating enzyme E2 C-like isoform X1 [K06688; EC 2.3.2.23]
  UBE3C (113911263): ubiquitin-protein ligase E3C [K10589; EC 2.3.2.26]
  113911427: elongin-C-like [K03872]
  113911560: E3 ubiquitin-protein ligase RBX1-like [K03868; EC 2.3.2.32]
  PIAS2 (113912287): E3 SUMO-protein ligase PIAS2 isoform X1 [K16063; EC 2.3.2.-]
  113912383: ubiquitin-conjugating enzyme E2 C-like isoform X1 [K06688; EC 2.3.2.23]
  NEDD4L (113912440): E3 ubiquitin-protein ligase NEDD4-like isoform X1 [K13305; EC 2.3.2.26]
  PPIL2 (113912461): RING-type E3 ubiquitin-protein ligase PPIL2 [K10598; EC 5.2.1.8]
  UBE3B (113912613): ubiquitin-protein ligase E3B [K10588; EC 2.3.2.26]
  FBXW8 (113912641): F-box/WD repeat-containing protein 8 [K10264]
  113912642: ubiquitin-conjugating enzyme E2 L3-like [K04552; EC 2.3.2.23]
  UBE2L3 (113912649): ubiquitin-conjugating enzyme E2 L3 isoform X1 [K04552; EC 2.3.2.23]
  ANAPC5 (113912743): anaphase-promoting complex subunit 5 isoform X1 [K03352]
  ANAPC7 (113912799): anaphase-promoting complex subunit 7 [K03354]
  113913082: ubiquitin-conjugating enzyme E2 N-like [K10580; EC 2.3.2.23]
  113913216: ubiquitin-conjugating enzyme E2 L3 [K04552; EC 2.3.2.23]
  UBC (113913252): polyubiquitin-C [K08770]
  113913343: ubiquitin-conjugating enzyme E2 L3-like isoform X1 [K04552; EC 2.3.2.23]
  DDB1 (113913493): DNA damage-binding protein 1 isoform X1 [K10610]
  DDB2 (113913864): DNA damage-binding protein 2 isoform X1 [K10140]
  TRAF6 (113913973): TNF receptor-associated factor 6 [K03175; EC 2.3.2.27]
  113913983: elongin-C-like [K03872]
  UBE4A (113914093): ubiquitin conjugation factor E4 A [K10596; EC 2.3.2.27]
  SYVN1 (113914145): E3 ubiquitin-protein ligase synoviolin isoform X1 [K10601; EC 2.3.2.27]
  113914193: ubiquitin-conjugating enzyme E2 E2-like isoform X1 [K20217; EC 2.3.2.23]
  CBL (113914209): E3 ubiquitin-protein ligase CBL isoform X1 [K04707; EC 2.3.2.27]
  CUL5 (113914263): LOW QUALITY PROTEIN: cullin-5 [K10612]
  113914287: baculoviral IAP repeat-containing protein 2 [K16060]
  113914288: baculoviral IAP repeat-containing protein 3 [K16060]
  113914801: LOW QUALITY PROTEIN: F-box\/WD repeat-containing protein 11-like [K03362]
  ANAPC15 (113915118): anaphase-promoting complex subunit 15 isoform X1 [K25228]
  PRPF19 (113915355): pre-mRNA-processing factor 19 [K10599; EC 2.3.2.27]
  UBE2L6 (113915403): ubiquitin/ISG15-conjugating enzyme E2 L6 isoform X1 [K04553; EC 2.3.2.23]
  WWP1 (113915511): NEDD4-like E3 ubiquitin-protein ligase WWP1 isoform X1 [K05633; EC 2.3.2.26]
  KEAP1 (113915830): kelch-like ECH-associated protein 1 [K10456]
  113915956: LOW QUALITY PROTEIN: anaphase-promoting complex subunit 13-like [K12456]
  UBE2E1 (113916334): ubiquitin-conjugating enzyme E2 E1 isoform X1 [K20217; EC 2.3.2.23]
  UBE2G2 (113916468): ubiquitin-conjugating enzyme E2 G2 isoform X1 [K04555; EC 2.3.2.23]
  PIAS4 (113916489): E3 SUMO-protein ligase PIAS4 isoform X1 [K16065; EC 2.3.2.27]
  ANAPC13 (113916768): anaphase-promoting complex subunit 13 [K12456]
  UBA3 (113916945): NEDD8-activating enzyme E1 catalytic subunit isoform X1 [K10686; EC 6.2.1.64]
  113917201: ubiquitin-conjugating enzyme E2 E3-like [K20217; EC 2.3.2.23]
  113917386: S-phase kinase-associated protein 1 [K03094]
  113917437: ubiquitin-conjugating enzyme E2 D3-like [K06689; EC 2.3.2.23]
  CBLB (113917547): E3 ubiquitin-protein ligase CBL-B isoform X1 [K22517; EC 2.3.2.27]
  113917738: ubiquitin-conjugating enzyme E2 N-like [K10580; EC 2.3.2.23]
  UBA52 (113917744): ubiquitin-60S ribosomal protein L40 [K02927]
  AIRE (113917872): autoimmune regulator [K10603]
  UBE2E2 (113917978): ubiquitin-conjugating enzyme E2 E2 isoform X1 [K20217; EC 2.3.2.23]
  FZR1 (113918443): fizzy-related protein homolog isoform X1 [K03364]
  VHL (113918488): von Hippel-Lindau disease tumor suppressor isoform X1 [K03871]
  UBA7 (113918533): ubiquitin-like modifier-activating enzyme 7 isoform X1 [K10698; EC 6.2.1.45]
  CDC34 (113918650): ubiquitin-conjugating enzyme E2 R1 [K02207; EC 2.3.2.23]
  RNF7 (113918755): LOW QUALITY PROTEIN: RING-box protein 2 [K10611]
  CDC16 (113919358): cell division cycle protein 16 homolog isoform X1 [K03353]
  CUL3 (113919447): cullin-3 [K03869]
  113919708: ubiquitin-40S ribosomal protein S27a-like [K02977]
  TRIP12 (113919714): E3 ubiquitin-protein ligase TRIP12 isoform X1 [K10590; EC 2.3.2.26]
  113919777: ubiquitin-conjugating enzyme E2 N-like [K10580; EC 2.3.2.23]
  113920077: ubiquitin-conjugating enzyme E2 N-like [K10580; EC 2.3.2.23]
  UBE2F (113920150): NEDD8-conjugating enzyme UBE2F isoform X1 [K10687; EC 2.3.2.34]
  CUL4A (113920237): cullin-4A isoform X1 [K10609]
  113920662: LOW QUALITY PROTEIN: cullin-2-like [K03870]
  UBE2E3 (113920717): ubiquitin-conjugating enzyme E2 E3 [K20217; EC 2.3.2.23]
  HERC4 (113920823): probable E3 ubiquitin-protein ligase HERC4 isoform X1 [K10615; EC 2.3.2.26]
  BTRC (113920925): F-box/WD repeat-containing protein 1A isoform X1 [K03362]
  113921376: anaphase-promoting complex subunit 11-like [K03358]
  MDM2 (113921844): E3 ubiquitin-protein ligase Mdm2 isoform X1 [K06643; EC 2.3.2.27]
  RBX1 (113921968): E3 ubiquitin-protein ligase RBX1 isoform X1 [K03868; EC 2.3.2.32]
  UBE2N (113922003): ubiquitin-conjugating enzyme E2 N [K10580; EC 2.3.2.23]
  UBE2D1 (113922229): ubiquitin-conjugating enzyme E2 D1 isoform X1 [K06689; EC 2.3.2.23]
  113922337: ubiquitin-conjugating enzyme E2 C-like isoform X1 [K06688; EC 2.3.2.23]
  113922522: ubiquitin-conjugating enzyme E2 D3-like [K06689; EC 2.3.2.23]
  CUL2 (113922690): cullin-2 [K03870]
  UBR5 (113922873): LOW QUALITY PROTEIN: E3 ubiquitin-protein ligase UBR5 [K10593; EC 2.3.2.26]
  113923441: ubiquitin-60S ribosomal protein L40-like [K02927]
  ANAPC16 (113923526): anaphase-promoting complex subunit 16 isoform X1 [K25229]
  RHOBTB1 (113923529): rho-related BTB domain-containing protein 1 isoform X1 [K07868]
  HERC3 (113924213): probable E3 ubiquitin-protein ligase HERC3 isoform X1 [K10614; EC 2.3.2.26]
  ANAPC10 (113924269): anaphase-promoting complex subunit 10 isoform X1 [K03357]
  RCHY1 (113924554): RING finger and CHY zinc finger domain-containing protein 1 isoform X1 [K10144; EC 2.3.2.27]
  FBXW7 (113924562): F-box/WD repeat-containing protein 7 isoform X1 [K10260]
  UBE2D3 (113924587): ubiquitin-conjugating enzyme E2 D3 isoform X1 [K06689; EC 2.3.2.23]
  ANAPC4 (113924705): anaphase-promoting complex subunit 4 isoform X1 [K03351]
  RHOBTB2 (113924740): rho-related BTB domain-containing protein 2 isoform X1 [K07868]
  113924852: ubiquitin-conjugating enzyme E2 N-like [K10580; EC 2.3.2.23]
  UBE2K (113925012): ubiquitin-conjugating enzyme E2 K isoform X1 [K04649; EC 2.3.2.23]
  UBA6 (113925078): ubiquitin-like modifier-activating enzyme 6 isoform X1 [K10699; EC 6.2.1.45]
  113925299: ubiquitin-conjugating enzyme E2 L3-like isoform X1 [K04552; EC 2.3.2.23]
  113925350: anaphase-promoting complex subunit 10-like [K03357]
  113925368: ubiquitin-conjugating enzyme E2 E1-like [K20217; EC 2.3.2.23]
  113925388: S-phase kinase-associated protein 1-like [K03094]
  NHLRC1 (113926220): LOW QUALITY PROTEIN: E3 ubiquitin-protein ligase NHLRC1 [K10602; EC 2.3.2.27]
  113926466: ubiquitin-conjugating enzyme E2 C isoform X1 [K06688; EC 2.3.2.23]
  113926956: ubiquitin-60S ribosomal protein L40-like [K02927]
  113927049: LOW QUALITY PROTEIN: DNA damage-binding protein 1-like [K10610]
  UBE2J1 (113927073): ubiquitin-conjugating enzyme E2 J1 isoform X1 [K10578; EC 2.3.2.23]
  113927102: ubiquitin-conjugating enzyme E2 N-like [K10580; EC 2.3.2.23]
  113927191: ubiquitin-conjugating enzyme E2 D3-like [K06689; EC 2.3.2.23]
  CUL7 (113927376): cullin-7 isoform X1 [K10613]
  113927470: ubiquitin-conjugating enzyme E2 C-like isoform X1 [K06688; EC 2.3.2.23]
  PRKN (113927504): LOW QUALITY PROTEIN: E3 ubiquitin-protein ligase parkin [K04556; EC 2.3.2.31]
  113927586: ubiquitin-conjugating enzyme E2 C-like isoform X1 [K06688; EC 2.3.2.23]
  CDC23 (113928387): cell division cycle protein 23 homolog [K03355]
  SKP1 (113928408): S-phase kinase-associated protein 1 [K03094]
  113928746: polyubiquitin [K08770]
  UBE2D2 (113928935): ubiquitin-conjugating enzyme E2 D2 [K06689; EC 2.3.2.23]
  FBXW11 (113928951): F-box/WD repeat-containing protein 11 isoform X1 [K03362]
  SKP2 (113928995): S-phase kinase-associated protein 2 isoform X1 [K03875]
  UBE2QL1 (113929204): ubiquitin-conjugating enzyme E2Q-like protein 1 [K10582; EC 2.3.2.23]
  FBXO4 (113929301): F-box only protein 4 isoform X1 [K10291]
  ERCC8 (113929509): DNA excision repair protein ERCC-8 isoform X2 [K10570]
  UBE2B (113929535): ubiquitin-conjugating enzyme E2 B [K10574; EC 2.3.2.23]
  MAP3K1 (113929708): mitogen-activated protein kinase kinase kinase 1 isoform X1 [K04416; EC 2.7.11.25]
  113929793: ubiquitin-conjugating enzyme E2 C-like isoform X1 [K06688; EC 2.3.2.23]
  113929881: ubiquitin-40S ribosomal protein S27a-like [K02977]
  113929895: ubiquitin [K02927]
  UBA1 (113930195): ubiquitin-like modifier-activating enzyme 1 [K03178; EC 6.2.1.45]
  XIAP (113930311): E3 ubiquitin-protein ligase XIAP [K04725; EC 2.3.2.27]
  113930621: ubiquitin-40S ribosomal protein S27a [K02977]
  CUL4B (113930967): cullin-4B isoform X1 [K10609]
  UBE2A (113931060): ubiquitin-conjugating enzyme E2 A [K10573; EC 2.3.2.23]
  UBE2W (113931064): ubiquitin-conjugating enzyme E2 W isoform X2 [K10688; EC 2.3.2.23, 2.3.2.25]
  MID1 (113931252): E3 ubiquitin-protein ligase Midline-1 isoform X1 [K08285; EC 2.3.2.27]
  113931318: E3 ubiquitin-protein ligase SIAH1-like [K04506; EC 2.3.2.27]
  KLHL13 (113931406): kelch-like protein 13 isoform X1 [K10447]
  113931435: ubiquitin-60S ribosomal protein L40 [K02927]
  HUWE1 (113931521): E3 ubiquitin-protein ligase HUWE1 isoform X1 [K10592; EC 2.3.2.26]
  ELOB (113931799): elongin-B [K03873]
  UBE4B (113931888): ubiquitin conjugation factor E4 B isoform X1 [K10597; EC 2.3.2.27]
  STUB1 (113932153): E3 ubiquitin-protein ligase CHIP [K09561; EC 2.3.2.27]
  COP1 (113932273): E3 ubiquitin-protein ligase COP1 isoform X1 [K10143; EC 2.3.2.27]
  SMURF1 (113932332): E3 ubiquitin-protein ligase SMURF1 isoform X1 [K04678; EC 2.3.2.26]
  PIAS3 (113932464): E3 SUMO-protein ligase PIAS3 isoform X1 [K16064; EC 2.3.2.-]
  MGRN1 (113932492): E3 ubiquitin-protein ligase MGRN1 isoform X1 [K10604; EC 2.3.2.27]
  UBE2I (113932738): SUMO-conjugating enzyme UBC9 [K10577]
  SOCS1 (113932751): suppressor of cytokine signaling 1 [K04694]
  UBE2Q1 (113933441): ubiquitin-conjugating enzyme E2 Q1 [K10582; EC 2.3.2.23]
  CDC20 (113933647): cell division cycle protein 20 homolog [K03363]
  113933691: ubiquitin-40S ribosomal protein S27a-like [K02977]
  UBE2J2 (113934283): ubiquitin-conjugating enzyme E2 J2 [K04554; EC 2.3.2.23]
  CDC26 (113934368): anaphase-promoting complex subunit CDC26 isoform X1 [K03359]
  ANAPC2 (113934582): anaphase-promoting complex subunit 2 isoform X1 [K03349]
  KLHL9 (113934666): kelch-like protein 9 [K10447]
  113934675: ubiquitin-conjugating enzyme E2 N-like [K10580; EC 2.3.2.23]
  TRIM32 (113934859): LOW QUALITY PROTEIN: E3 ubiquitin-protein ligase TRIM32 [K10607; EC 2.3.2.27]
  113934949: ubiquitin-conjugating enzyme E2 N-like [K10580; EC 2.3.2.23]
  UBE2R2 (113934972): ubiquitin-conjugating enzyme E2 R2 [K02207; EC 2.3.2.23]
  UBE2U (113935004): ubiquitin-conjugating enzyme E2 U isoform X1 [K10584; EC 2.3.2.23]
  CBLC (113935307): E3 ubiquitin-protein ligase CBL-C isoform X1 [K22518; EC 2.3.2.27]
  ELOC (113935698): LOW QUALITY PROTEIN: elongin-C [K03872]
  UBA2 (113935821): SUMO-activating enzyme subunit 2 isoform X1 [K10685; EC 6.2.1.45]
  UBE2S (113935876): ubiquitin-conjugating enzyme E2 S [K10583; EC 2.3.2.23]
  SIAH1 (113935952): E3 ubiquitin-protein ligase SIAH1 isoform X1 [K04506; EC 2.3.2.27]
  WWP2 (113936099): NEDD4-like E3 ubiquitin-protein ligase WWP2 isoform X1 [K05630; EC 2.3.2.26]
  UBE2M (113936467): NEDD8-conjugating enzyme Ubc12 [K10579; EC 2.3.2.34]
  113936476: ubiquitin-conjugating enzyme E2 L3-like [K04552; EC 2.3.2.23]
  SAE1 (113936547): SUMO-activating enzyme subunit 1 isoform X1 [K10684; EC 6.2.1.45]
  BIRC6 (113937068): baculoviral IAP repeat-containing protein 6 isoform X1 [K10586; EC 2.3.2.23]
  FANCL (113937099): E3 ubiquitin-protein ligase FANCL isoform X1 [K10606; EC 2.3.2.27]
  RPS27A (113937178): ubiquitin-40S ribosomal protein S27a [K02977]
  113937257: ubiquitin-conjugating enzyme E2 N-like [K10580; EC 2.3.2.23]
  ANAPC1 (113937361): anaphase-promoting complex subunit 1 isoform X1 [K03348]
  113937395: elongin-C [K03872]
  113937446: S-phase kinase-associated protein 1-like [K03094]
  ITCH (113937583): E3 ubiquitin-protein ligase Itchy homolog isoform X1 [K05632; EC 2.3.2.26]
  UBOX5 (113937687): RING finger protein 37 isoform X1 [K10600; EC 2.3.2.27]
  113938033: ubiquitin-conjugating enzyme E2 N-like [K10580; EC 2.3.2.23]
  113938072: S-phase kinase-associated protein 1-like [K03094]
  BIRC7 (113938341): baculoviral IAP repeat-containing protein 7 [K16061]
  UBE2C (113938513): ubiquitin-conjugating enzyme E2 C isoform X1 [K06688; EC 2.3.2.23]
  BRCA1 (113939007): breast cancer type 1 susceptibility protein isoform X1 [K10605; EC 2.3.2.27]
  UBE2O (113939278): (E3-independent) E2 ubiquitin-conjugating enzyme isoform X1 [K10581; EC 2.3.2.24]
  CDC27 (113939316): cell division cycle protein 27 homolog isoform X1 [K03350]
  UBE2Z (113939355): ubiquitin-conjugating enzyme E2 Z [K10585; EC 2.3.2.23]
  TRIM37 (113939361): E3 ubiquitin-protein ligase TRIM37 isoform X1 [K10608; EC 2.3.2.27]
  UBE2G1 (113939396): ubiquitin-conjugating enzyme E2 G1 isoform X1 [K10575; EC 2.3.2.23]
  SMURF2 (113939397): E3 ubiquitin-protein ligase SMURF2 [K04678; EC 2.3.2.26]
  UBB (113939421): polyubiquitin-B [K08770]
  SOCS3 (113939748): suppressor of cytokine signaling 3 [K04696]
  113939779: ubiquitin-conjugating enzyme E2 C-like isoform X1 [K06688; EC 2.3.2.23]
  118356002: ubiquitin-conjugating enzyme E2 N [K10580; EC 2.3.2.23]
  118356099: ubiquitin-conjugating enzyme E2 C [K06688; EC 2.3.2.23]
  118356159: ubiquitin-conjugating enzyme E2 C [K06688; EC 2.3.2.23]
  118356282: ubiquitin-60S ribosomal protein L40 [K02927]
  118356330: ubiquitin-conjugating enzyme E2 E1-like [K20217; EC 2.3.2.23]
  118356374: ubiquitin-conjugating enzyme E2 N-like [K10580; EC 2.3.2.23]
  118356612: cullin-4B-like isoform X1 [K10609]
  118356740: ubiquitin-conjugating enzyme E2 N [K10580; EC 2.3.2.23]
  118357092: ubiquitin-conjugating enzyme E2 C [K06688; EC 2.3.2.23]
  118357136: ubiquitin-conjugating enzyme E2 N-like [K10580; EC 2.3.2.23]

## Related pathways
  Proteasome
